Organism: Promicromonospora citrea. Proteins placed by automatic annotation (unreviewed entries).

Sub-pathway: AMP from IMP
Step 1 of 2: adenylosuccinate synthase (EC 6.3.4.4). Genes: purA (GCM10010102_02080, A0A8H9L263)
  IMP + L-aspartate + GTP = N(6)-(1,2-dicarboxyethyl)-AMP + GDP + phosphate + 2 H(+) [RHEA:15753]
Step 2 of 2: adenylosuccinate lyase (EC 4.3.2.2). Genes: GCM10010102_33980 (A0A8H9L557)
  N(6)-(1,2-dicarboxyethyl)-AMP = fumarate + AMP [RHEA:16853]
  (2S)-2-[5-amino-1-(5-phospho-beta-D-ribosyl)imidazole-4-carboxamido]succinate = 5-amino-1-(5-phospho-beta-D-ribosyl)imidazole-4-carboxamide + fumarate [RHEA:23920]

Pathway: AMP biosynthesis via de novo pathway (purine metabolism) in Promicromonospora citrea.
